Menaquinone biosynthesis in Mycetocola reblochoni REB411

Class: Quinol/quinone metabolism. Proteins placed by automatic annotation (unreviewed entries).

Sub-pathway: menaquinol from 1,4-dihydroxy-2-naphthoate
Step 1 of 2: 1,4-dihydroxy-2-naphthoate polyprenyltransferase (EC 2.5.1.74). Genes: menA (FM119_04245, A0A1R4IX63)
  an all-trans-polyprenyl diphosphate + 1,4-dihydroxy-2-naphthoate + H(+) = a 2-demethylmenaquinol + CO2 + diphosphate [RHEA:26478]
Step 2 of 2: demethylmenaquinone methyltransferase (EC 2.1.1.163). Genes: menG (FM119_04275, A0A1R4IX96)
  a 2-demethylmenaquinol + S-adenosyl-L-methionine = a menaquinol + S-adenosyl-L-homocysteine + H(+) [RHEA:42640]

Not placed at a step:
Member: o-succinylbenzoate synthase (EC 4.2.1.113). Genes: menC (FM119_04230, A0A1R4IXM1)
  (1R,6R)-6-hydroxy-2-succinyl-cyclohexa-2,4-diene-1-carboxylate = 2-succinylbenzoate + H2O [RHEA:10196]
Member: 2-succinyl-5-enolpyruvyl-6-hydroxy-3-cyclohexene-1-carboxylic-acid synthase (EC 2.2.1.9). Genes: menD (FM119_04260, A0A1R4IXR1)
  isochorismate + 2-oxoglutarate + H(+) = 5-enolpyruvoyl-6-hydroxy-2-succinyl-cyclohex-3-ene-1-carboxylate + CO2 [RHEA:25593]
Member: 1,4-dihydroxy-2-naphthoyl-CoA synthase (EC 4.1.3.36). Genes: menB (FM119_04235, A0A1R4IX75)
  2-succinylbenzoyl-CoA + H(+) = 1,4-dihydroxy-2-naphthoyl-CoA + H2O [RHEA:26562]
